L-threonine biosynthesis in Amycolatopsis umgeniensis

Class: Amino-acid biosynthesis. Proteins placed by automatic annotation (unreviewed entries).

Sub-pathway: L-threonine from L-aspartate
Step 1 of 5: aspartate kinase (EC 2.7.2.4). Genes: HDA45_000026 (A0A841AMI3), HDA45_003662 (A0A841B4B0)
  L-aspartate + ATP = 4-phospho-L-aspartate + ADP [RHEA:23776]
Step 2 of 5: aspartate-semialdehyde dehydrogenase (EC 1.2.1.11). Genes: asd (HDA45_003661, A0A841B4Z8)
  L-aspartate 4-semialdehyde + phosphate + NADP(+) = 4-phospho-L-aspartate + NADPH + H(+) [RHEA:24284]
Step 3 of 5: homoserine dehydrogenase (EC 1.1.1.3). Genes: HDA45_002568 (A0A841B0Q8)
  L-homoserine + NAD(+) = L-aspartate 4-semialdehyde + NADH + H(+) [RHEA:15757]
  L-homoserine + NADP(+) = L-aspartate 4-semialdehyde + NADPH + H(+) [RHEA:15761]
Step 4 of 5: homoserine kinase (EC 2.7.1.39). Genes: thrB (HDA45_002566, A0A841AUD4)
  L-homoserine + ATP = O-phospho-L-homoserine + ADP + H(+) [RHEA:13985]
Step 5 of 5: threonine synthase (EC 4.2.3.1). Genes: HDA45_002567 (A0A841B0Y2)
  O-phospho-L-homoserine + H2O = L-threonine + phosphate [RHEA:10840]
